Organism: Daphnia similis. Proteins placed by automatic annotation (unreviewed entries).

Sub-pathway: L-methionine from S-methyl-5-thio-alpha-D-ribose 1-phosphate
Step 1 of 6: S-methyl-5-thioribose-1-phosphate isomerase (EC 5.3.1.23). Genes: EOG090X08IP (A0A4Y7LR25)
  5-(methylsulfanyl)-alpha-D-ribose 1-phosphate = 5-(methylsulfanyl)-D-ribulose 1-phosphate [RHEA:19989]
Step 2 of 6: methylthioribulose 1-phosphate dehydratase (EC 4.2.1.109). Genes: EOG090X0D1G (A0A4Y7LSI5)
  5-(methylsulfanyl)-D-ribulose 1-phosphate = 5-methylsulfanyl-2,3-dioxopentyl phosphate + H2O [RHEA:15549]

Pathway: L-methionine biosynthesis via salvage pathway (amino-acid biosynthesis) in Daphnia similis.
